Organism: Streptococcus massiliensis. Proteins placed by automatic annotation (unreviewed entries).

Sub-pathway: ppGpp from GTP
Step 1 of 2: GTP diphosphokinase (EC 2.7.6.5). Genes: relA_1 (NCTC13765_00974, A0A380KX13)
  GTP + ATP = guanosine 3'-diphosphate 5'-triphosphate + AMP [RHEA:22088]

Not placed at a step:
Other members. Genes: NCTC13765_00208 (A0A380KV46), yjbM (NCTC13765_00439, A0A380KWD5), ywaC (NCTC13765_01313, A0A380KXW9)

Pathway: ppGpp biosynthesis (purine metabolism) in Streptococcus massiliensis.
